Phosphatidylglycerol biosynthesis in Danionella cerebrum

Class: Phospholipid metabolism. Proteins placed by automatic annotation (unreviewed entries).

Sub-pathway: phosphatidylglycerol from CDP-diacylglycerol
Step 1 of 2: CDP-diacylglycerol--glycerol-3-phosphate 1-phosphatidyltransferase (EC 2.7.8.5). Genes: DNTS_033672 (A0A553ML49)
  a CDP-1,2-diacyl-sn-glycerol + sn-glycerol 3-phosphate = a 1,2-diacyl-sn-glycero-3-phospho-(1'-sn-glycero-3'-phosphate) + CMP + H(+) [RHEA:12593]
